A KEGG organism pathway
Organism: Enterobacter chuandaensis (Prokaryotes > Bacteria > Enterobacteria > Enterobacter)
Projected from a reference pathway through KEGG orthologs, so not all of it need apply to this organism.
Only part of this genome's gene assignments is listed here.

Reaction sequence 1:
(1) D-Galactose <=> alpha-D-Galactose (R10619, EC 5.1.3.3). Catalysed by aldose 1-epimerase: galM (RQP59_06845).
(2) alpha-D-Galactose => alpha-D-Galactose 1-phosphate. ATP + alpha-D-Galactose <=> ADP + alpha-D-Galactose 1-phosphate (R01092, EC 2.7.1.6). Catalysed by galactokinase: galK (RQP59_06850).
(3) alpha-D-Galactose 1-phosphate + UDP-glucose <=> UDP-alpha-D-galactose + D-Glucose 1-phosphate. UDP-glucose + alpha-D-Galactose 1-phosphate <=> D-Glucose 1-phosphate + UDP-alpha-D-galactose (R00955, EC 2.7.7.12). Catalysed by UDPglucose--hexose-1-phosphate uridylyltransferase: galT (RQP59_06855).
(4) UDP-alpha-D-galactose <=> UDP-glucose. UDP-glucose <=> UDP-alpha-D-galactose (R00291, EC 5.1.3.2). Catalysed by UDP-glucose 4-epimerase: galE (RQP59_06860).

Further reactions:
D-Galactonate => 2-Dehydro-3-deoxy-D-galactonate. D-Galactonate <=> 2-Dehydro-3-deoxy-D-galactonate + H2O (R03033, EC 4.2.1.6). Catalysed by galactonate dehydratase: dgoD (RQP59_00055).
D-Tagatose 6-phosphate <=> D-Tagatose 1,6-bisphosphate. D-Tagatose 6-phosphate + ATP <=> D-Tagatose 1,6-bisphosphate + ADP (R03236, EC 2.7.1.11). Catalysed by 6-phosphofructokinase 1: pfkA (RQP59_23235); 6-phosphofructokinase 2: pfkB (RQP59_09430).
D-Tagatose 1,6-bisphosphate <=> Glycerone phosphate + D-Glyceraldehyde 3-phosphate (R01069, EC 4.1.2.40). Catalysed by tagatose 1,6-diphosphate aldolase GatY/KbaY: kbaY (RQP59_20650); D-tagatose-1,6-bisphosphate aldolase subunit GatZ/KbaZ: kbaZ (RQP59_20620).
D-Tagatose 6-phosphate <=> D-Tagatose 1,6-bisphosphate. CTP + D-Tagatose 6-phosphate <=> CDP + D-Tagatose 1,6-bisphosphate (R03237, EC 2.7.1.11). Catalysed by 6-phosphofructokinase 1: pfkA; 6-phosphofructokinase 2: pfkB.
D-Tagatose 6-phosphate <=> D-Tagatose 1,6-bisphosphate. UTP + D-Tagatose 6-phosphate <=> UDP + D-Tagatose 1,6-bisphosphate (R03238, EC 2.7.1.11). Catalysed by 6-phosphofructokinase 1: pfkA; 6-phosphofructokinase 2: pfkB.
D-Tagatose 6-phosphate <=> D-Tagatose 1,6-bisphosphate. ITP + D-Tagatose 6-phosphate <=> IDP + D-Tagatose 1,6-bisphosphate (R03239, EC 2.7.1.11). Catalysed by 6-phosphofructokinase 1: pfkA; 6-phosphofructokinase 2: pfkB.
D-Galactose <=> D-Tagatose (R13545, EC 5.3.1.4). Catalysed by L-arabinose isomerase: araA (RQP59_03970).
alpha-D-Glucose <=> alpha-D-Glucose 6-phosphate. ATP + alpha-D-Glucose <=> ADP + alpha-D-Glucose 6-phosphate (R01786, EC 2.7.1.2). Catalysed by glucokinase: glk (RQP59_17000).
D-Glucose 1-phosphate <=> UDP-glucose. UTP + D-Glucose 1-phosphate <=> Diphosphate + UDP-glucose (R00289, EC 2.7.7.9). Catalysed by UTP--glucose-1-phosphate uridylyltransferase: galU (RQP59_11580), galF (RQP59_15640).
D-Glucose 1-phosphate <=> alpha-D-Glucose 6-phosphate (R00959, EC 5.4.2.2). Catalysed by phosphoglucomutase: pgm (RQP59_06585).
N-Acetyl-D-galactosamine => N-Acetyl-D-galactosamine 6-phosphate. N-Acetyl-D-galactosamine + Protein N(pi)-phospho-L-histidine <=> N-Acetyl-D-galactosamine 6-phosphate + Protein histidine (R08366, EC 2.7.1.-). Catalysed by N-acetylgalactosamine PTS system EIIA component: agaF (RQP59_20640); N-acetylgalactosamine PTS system EIIB component: agaV (RQP59_20625); N-acetylgalactosamine PTS system EIIC component: agaW (RQP59_20630); N-acetylgalactosamine PTS system EIID component: agaE (RQP59_20635).
D-Galactosamine => D-Galactosamine 6-phosphate. D-Galactosamine + Protein N(pi)-phospho-L-histidine <=> D-Galactosamine 6-phosphate + Protein histidine (R08367, EC 2.7.1.-). Catalysed by N-acetylgalactosamine PTS system EIIA component: agaF.

This pathway is Galactose metabolism - Enterobacter chuandaensis.
KEGG pathway echu00052
Class: Metabolism > Carbohydrate metabolism

Modules complete in this genome:
Galactonate degradation, De Ley-Doudoroff pathway, galactonate => glycerate-3P (M00552)
Galactose degradation, Leloir pathway, galactose => alpha-D-glucose-1P (M00632)
UDP-Gal biosynthesis, Gal => UDP-Gal (M00554)
